CTP biosynthesis via de novo pathway in Cryobacterium psychrophilum

Class: Pyrimidine metabolism. Proteins placed by automatic annotation (unreviewed entries).

Sub-pathway: UDP from UMP (UMPK route)
Step 1 of 1: UMP kinase (EC 2.7.4.22). Genes: pyrH (E3T53_09755, A0A4Y8KLM5)
  UMP + ATP = UDP + ADP [RHEA:24400]

Sub-pathway: CTP from UDP
Step 2 of 2: CTP synthase (glutamine hydrolyzing) (EC 6.3.4.2). Genes: pyrG (E3T53_03340, A0A4Y8KTU0)
  UTP + L-glutamine + ATP + H2O = CTP + L-glutamate + ADP + phosphate + 2 H(+) [RHEA:26426]
  L-glutamine + H2O = L-glutamate + NH4(+) [RHEA:15889]
  UTP + NH4(+) + ATP = CTP + ADP + phosphate + 2 H(+) [RHEA:16597]
